Exchange/demand reaction in Turicibacter sp HGF1
Subsystem of AGORA2 Turicibacter sp HGF1, a genome-scale metabolic model of Turicibacter sp HGF1, version 2.01. It holds 150 reactions and 108 genes.

1. Demand for ATP, Cytosolic
   ATP + H2O -> ADP + H+ + phosphate  (cytosol)

2. DNA replication
   -> DNA replication  (cytosol)
   Genes: HMPREF9402_RS08455 and HMPREF9402_RS02840 and HMPREF9402_RS02835 and HMPREF9402_RS09370 and (HMPREF9402_RS08865 or HMPREF9402_RS11905) and HMPREF9402_RS10285 and unknown gene and HMPREF9402_RS08680 and HMPREF9402_RS01280 and HMPREF9402_RS13875 and (HMPREF9402_RS02590 or HMPREF9402_RS10140) and HMPREF9402_RS08735 and HMPREF9402_RS09365 and HMPREF9402_RS02585 and HMPREF9402_RS08550 and unknown gene and HMPREF9402_RS10280 and HMPREF9402_RS08730 and HMPREF9402_RS06755 and HMPREF9402_RS04405 and (HMPREF9402_RS13945 or HMPREF9402_RS10375 or HMPREF9402_RS10830) and HMPREF9402_RS09420 and HMPREF9402_RS12475

3. Protein biosynthesis
   -> Protein biosynthesis  (cytosol)
   Genes: HMPREF9402_RS00330 and HMPREF9402_RS09765 and HMPREF9402_RS09830 and HMPREF9402_RS09740 and unknown gene and HMPREF9402_RS05795 and HMPREF9402_RS09690 and HMPREF9402_RS09655 and HMPREF9402_RS09725 and HMPREF9402_RS06640 and HMPREF9402_RS09665 and HMPREF9402_RS09330 and HMPREF9402_RS09790 and HMPREF9402_RS09680 and HMPREF9402_RS09760 and HMPREF9402_RS09855 and HMPREF9402_RS09795 and unknown gene and HMPREF9402_RS08450 and HMPREF9402_RS09650 and HMPREF9402_RS06735 and HMPREF9402_RS05985 and HMPREF9402_RS06710 and HMPREF9402_RS09285 and HMPREF9402_RS09745 and HMPREF9402_RS06750 and HMPREF9402_RS12560 and HMPREF9402_RS10825 and HMPREF9402_RS09615 and HMPREF9402_RS02830 and HMPREF9402_RS09660 and HMPREF9402_RS10155 and HMPREF9402_RS09715 and HMPREF9402_RS09360 and HMPREF9402_RS09685 and HMPREF9402_RS09600 and HMPREF9402_RS09710 and HMPREF9402_RS09645 and HMPREF9402_RS06730 and HMPREF9402_RS07010 and HMPREF9402_RS09700 and HMPREF9402_RS11660 and HMPREF9402_RS09695 and HMPREF9402_RS13500 and HMPREF9402_RS07005 and HMPREF9402_RS09730 and HMPREF9402_RS09405 and HMPREF9402_RS09720 and HMPREF9402_RS04435 and HMPREF9402_RS06180 and HMPREF9402_RS05130 and unknown genes and HMPREF9402_RS09785 and HMPREF9402_RS09705 and unknown gene and HMPREF9402_RS08640 and unknown gene and HMPREF9402_RS12430 and (HMPREF9402_RS14230 or HMPREF9402_RS00835) and HMPREF9402_RS05215 and HMPREF9402_RS09670 and HMPREF9402_RS10835 and HMPREF9402_RS09675 and HMPREF9402_RS08615 and HMPREF9402_RS01735 and HMPREF9402_RS09610 and HMPREF9402_RS09620 and HMPREF9402_RS06650 and HMPREF9402_RS08655 and HMPREF9402_RS06305 and HMPREF9402_RS11040 and HMPREF9402_RS11170 and HMPREF9402_RS08660 and HMPREF9402_RS09400 and HMPREF9402_RS09735 and HMPREF9402_RS13430

4. RNA transcription
   -> RNA transcription  (cytosol)
   Genes: HMPREF9402_RS09775 and unknown gene and HMPREF9402_RS09770 and HMPREF9402_RS04440 and (HMPREF9402_RS08675 or HMPREF9402_RS09550 or HMPREF9402_RS10430) and HMPREF9402_RS01130 and HMPREF9402_RS05960 and HMPREF9402_RS10655 and HMPREF9402_RS09605 and unknown genes and HMPREF9402_RS09355 and unknown gene

Boundary reactions, cytosol, leaves the system: 4-Hydroxy-benzyl alcohol; 5-deoxyribose; Hydroquinone.

Boundary reactions, cytosol, both ways: 4,5-dihydroxy-2,3-pentanedione; Produced biomass; Peptidoglycan polymer (n-1 subunits).

Boundary reactions, extracellular space, both ways: 1,2-Diacyl-sn-glycerol (dioctadecanoyl, n-C18:0); meso-2,6-Diaminoheptanedioate; 2-Dehydro-3-deoxy-D-gluconate; 5-Aminosalicylic Acid (Mesalamine); 7-Aminoclonazepam; 4-Aminobenzoyl-Beta-Alanine; Acetate; Acetaldehyde; N-acetyl-D-glucosamine; Adenosine; Adenosylcobalamin; D-alanine; L-alanine; L-alanyl-L-aspartate; L-alanyl-L-glutamine; L-alanyl-L-glutamate; L-alanylglycine; L-alanyl-L-histidine; L-alanyl-L-leucine; L-alanyl-L-threonine; 7-Amino Nitrozepam; L-arabinose; Arbutin; L-arginine; Biotin; Balsalazide; calcium(2+); Cob(I)alamin; Cob(II)alamin; Cadmium; cellobiose; L-cysteinylglycine; Chloramphenicol; Chloride; Carbon dioxide; Co2+; chromate; Cu2+; Cytidine; Clonazepam; 2-deoxyadenosine; Deoxycytidine; Gemcitabine; 2,2-Difluorodeoxyuridine; Deoxyguanosine; Deoxyinosine; Deoxyuridine; Ethanolamine; Ethanol; Fe2+; Fe3+; Folate; Formate; D-Fructose; D-Galactose; galactitol; D-Glucosamine; D-glucose; L-glutamine; L-glutamate; Glycyl-L-asparagine; Glycyl-L-aspartate; Glycerol 3-phosphate; Gly-Cys; Glycyl-L-glutamine; Glycyl-L-glutamate; Glycylleucine; Glycyl-L-methionine; Glycylphenylalanine; Glycylproline; Glycyl-L-tyrosine; proton; Water; Hg2+; L-histidine; Hypoxanthine; L-isoleucine; Inosine; potassium; D-lactate; L-lactate; Lactulose; L-leucine; Maltose; Maltohexaose; maltotriose; D-Mannose; mannotriose (beta-1,4); Melibiose; D-Methionine; L-methionine; L-methionyl-L-alanine; L-methionine-R-sulfoxide; L-Methionine Sulfoxide; magnesium; Mn2+; D-Mannitol; Menaquinone 7; Sodium; Nitrosochloramphenicol; Neoprontosil; Ammonium; NMN; Nitrazepam, Benzalin, Neozepam; O2; Olsalazine; Ornithine; Lead; L-phenylalanine; Protoheme; hydrogenphosphate; (R)-Pantothenate; L-proline; Prontosil; Putrescine; Ubiquinone-8; R406; R788 (Fostamatinib); Riboflavin; Salicin; Sulfanilamide; D-glucitol; L-serine; Siroheme; sulfate; Spermidine; Sulfasalazine; Succinate; Sucrose; Sulfapyridine; 1,2,4-Triaminobenzene; Thiamin; Thymidine; Trehalose; L-tryptophan; L-tyrosine; uracil; Uridine; L-valine; Zinc.

Genes: HMPREF9402_RS08455, HMPREF9402_RS02840, HMPREF9402_RS02835, HMPREF9402_RS09370, HMPREF9402_RS08865, HMPREF9402_RS11905, HMPREF9402_RS10285, HMPREF9402_RS08680, HMPREF9402_RS01280, HMPREF9402_RS13875, HMPREF9402_RS02590, HMPREF9402_RS10140, HMPREF9402_RS08735, HMPREF9402_RS09365, HMPREF9402_RS02585, HMPREF9402_RS08550, HMPREF9402_RS10280, HMPREF9402_RS08730, HMPREF9402_RS06755, HMPREF9402_RS04405, HMPREF9402_RS13945, HMPREF9402_RS10375, HMPREF9402_RS10830, HMPREF9402_RS09420, HMPREF9402_RS12475, HMPREF9402_RS00330, HMPREF9402_RS09765, HMPREF9402_RS09830, HMPREF9402_RS09740, HMPREF9402_RS05795, HMPREF9402_RS09690, HMPREF9402_RS09655, HMPREF9402_RS09725, HMPREF9402_RS06640, HMPREF9402_RS09665, HMPREF9402_RS09330, HMPREF9402_RS09790, HMPREF9402_RS09680, HMPREF9402_RS09760, HMPREF9402_RS09855, HMPREF9402_RS09795, HMPREF9402_RS08450, HMPREF9402_RS09650, HMPREF9402_RS06735, HMPREF9402_RS05985, HMPREF9402_RS06710, HMPREF9402_RS09285, HMPREF9402_RS09745, HMPREF9402_RS06750, HMPREF9402_RS12560, HMPREF9402_RS10825, HMPREF9402_RS09615, HMPREF9402_RS02830, HMPREF9402_RS09660, HMPREF9402_RS10155, HMPREF9402_RS09715, HMPREF9402_RS09360, HMPREF9402_RS09685, HMPREF9402_RS09600, HMPREF9402_RS09710, HMPREF9402_RS09645, HMPREF9402_RS06730, HMPREF9402_RS07010, HMPREF9402_RS09700, HMPREF9402_RS11660, HMPREF9402_RS09695, HMPREF9402_RS13500, HMPREF9402_RS07005, HMPREF9402_RS09730, HMPREF9402_RS09405, HMPREF9402_RS09720, HMPREF9402_RS04435, HMPREF9402_RS06180, HMPREF9402_RS05130, HMPREF9402_RS09785, HMPREF9402_RS09705, HMPREF9402_RS08640, HMPREF9402_RS12430, HMPREF9402_RS14230, HMPREF9402_RS00835, HMPREF9402_RS05215, HMPREF9402_RS09670, HMPREF9402_RS10835, HMPREF9402_RS09675, HMPREF9402_RS08615, HMPREF9402_RS01735, HMPREF9402_RS09610, HMPREF9402_RS09620, HMPREF9402_RS06650, HMPREF9402_RS08655, HMPREF9402_RS06305, HMPREF9402_RS11040, HMPREF9402_RS11170, HMPREF9402_RS08660, HMPREF9402_RS09400, HMPREF9402_RS09735, HMPREF9402_RS13430, HMPREF9402_RS09775, HMPREF9402_RS09770, HMPREF9402_RS04440, HMPREF9402_RS08675, HMPREF9402_RS09550, HMPREF9402_RS10430, HMPREF9402_RS01130, HMPREF9402_RS05960, HMPREF9402_RS10655, HMPREF9402_RS09605, HMPREF9402_RS09355